Organism: Chloropicon primus. Proteins placed by automatic annotation (unreviewed entries).

Sub-pathway: L-tryptophan from chorismate
Step 4 of 5: indole-3-glycerol-phosphate synthase (EC 4.1.1.48). Genes: A3770_03p25760 (A0A5B8MHE4)
  1-(2-carboxyphenylamino)-1-deoxy-D-ribulose 5-phosphate + H(+) = (1S,2R)-1-C-(indol-3-yl)glycerol 3-phosphate + CO2 + H2O [RHEA:23476]
Step 5 of 5: tryptophan synthase (EC 4.2.1.20). Genes: A3770_17p79250 (A0A5B8MXX0), A3770_16p77340 (A0A5B8MYT3)
  (1S,2R)-1-C-(indol-3-yl)glycerol 3-phosphate + L-serine = D-glyceraldehyde 3-phosphate + L-tryptophan + H2O [RHEA:10532]

Not placed at a step:
Other members. Genes: A3770_03p20850 (A0A5B8MGP2), A3770_06p41720 (A0A5B8MNS2)

Pathway: L-tryptophan biosynthesis (amino-acid biosynthesis) in Chloropicon primus.
